Regulon: L484_017006 targets
Species: Morus notabilis
Database: PlantRegMap
Method: promoter scan with the factor's binding motif, no further support

Genes with the motif in their promoter (581):
L484_024780 L484_023077 L484_009297 L484_021890 L484_018488 L484_021416 L484_016224 L484_007398 L484_016192 L484_026252 L484_006667 L484_010284 L484_005119 L484_015969 L484_027120 L484_010746 L484_018343 L484_021587 L484_017330 L484_015862 L484_012084 L484_021620 L484_010396 L484_003063 L484_004779
L484_009637 L484_000508 L484_026299 L484_016109 L484_024768 L484_006472 L484_012650 L484_020450 L484_012655 L484_007057 L484_002186 L484_009279 L484_005088 L484_010314 L484_001245 L484_020081 L484_026678 L484_008913 L484_001099 L484_016129 L484_013148 L484_017947 L484_015909 L484_018519 L484_024914
L484_020569 L484_004578 L484_002269 L484_016130 L484_026956 L484_024402 L484_024204 Cytochrome L484_001858 L484_009028 L484_015874 L484_010554 L484_011797 L484_002593 L484_005040 L484_018040 L484_001601 L484_006373 L484_015926 L484_020386 L484_025244 L484_010962 L484_022364 L484_007573 L484_006866
L484_022757 L484_006477 L484_027302 L484_011168 L484_017649 L484_014527 L484_025972 L484_014438 L484_026921 L484_013315 L484_027422 L484_021792 L484_023489 L484_008260 L484_027853 L484_023825 L484_025224 L484_019617 L484_005454 L484_027182 L484_018548 L484_004462 L484_008513 L484_007489 L484_006443
L484_007754 L484_019299 L484_023483 L484_002561 L484_027451 L484_023908 L484_001011 L484_022449 L484_010843 L484_009773 L484_017046 L484_017082 L484_023985 L484_014563 L484_002533 L484_012217 L484_023128 L484_020360 L484_022195 L484_010562 L484_019300 L484_025079 L484_023208 L484_022581 L484_026870
L484_025339 L484_024717 L484_000351 L484_000947 L484_009718 L484_019062 L484_014308 L484_004459 L484_002828 L484_013018 L484_023613 L484_016059 L484_007611 L484_012883 L484_000231 L484_017246 L484_007073 L484_026206 L484_027801 L484_022510 L484_021067 L484_016308 L484_009116 L484_017713 L484_024322
L484_004473 L484_015796 L484_014309 L484_000011 L484_016021 L484_003011 L484_020832 L484_010200 L484_024883 L484_023587 L484_022818 L484_011625 L484_002242 L484_018465 L484_010042 L484_022055 L484_001444 L484_014171 L484_022753 L484_005243 L484_008774 L484_011110 L484_009864 L484_019686 L484_026787
Uncharacterized L484_019650 L484_007173 L484_025709 L484_015139 L484_004341 L484_024807 L484_017290 L484_014929 L484_007368 L484_016886 L484_001083 L484_011292 L484_008798 L484_015333 L484_022973 L484_010315 L484_006536 L484_003948 L484_007040 L484_015658 L484_013530 L484_014162 L484_008001 L484_013320
L484_011845 L484_027927 L484_026523 L484_021724 L484_027603 L484_000958 L484_006747 L484_024861 L484_007604 L484_004895 L484_016431 L484_014906 L484_006195 L484_006541 L484_014347 L484_019331 L484_018195 L484_011616 L484_002908 L484_004158 L484_026371 L484_022067 L484_021774 L484_025288 L484_003932
L484_010045 L484_003271 L484_026891 L484_016534 L484_004149 L484_009631 Splicing L484_003506 L484_007961 L484_000238 L484_014549 L484_008252 L484_023532 L484_018489 L484_009961 L484_008697 L484_013664 L484_002751 L484_024076 L484_005447 L484_010275 L484_022317 L484_009155 L484_026895 L484_019914
L484_006268 L484_016094 L484_002477 L484_026097 L484_000434 L484_019693 L484_002868 L484_018323 L484_006902 L484_000330 L484_003919 L484_015595 L484_002884 L484_024167 L484_021200 L484_019308 L484_007894 L484_021676 L484_026713 L484_012875 L484_016112 L484_025267 L484_027826 L484_012788 L484_019696
L484_012667 L484_025457 L484_000762 L484_016774 L484_005354 L484_020301 L484_006355 L484_012824 L484_000303 L484_026448 L484_015535 L484_013956 L484_014455 L484_014885 L484_019597 L484_002907 L484_013809 L484_020711 L484_024738 L484_015394 L484_015327 L484_022212 L484_014768 L484_005522 L484_017048
L484_019967 L484_014096 L484_000562 L484_012943 L484_010693 L484_020403 L484_022611 L484_006873 L484_018837 L484_011404 L484_026905 L484_000998 L484_003708 L484_002532 L484_027696 L484_023115 L484_016244 L484_001212 L484_003876 L484_014366 L484_008211 L484_021027 L484_000671 L484_002573 L484_007654
L484_004421 L484_018508 L484_021583 L484_005205 L484_006739 L484_007789 L484_020041 L484_024378 L484_026761 Disease L484_000625 L484_005859 L484_018268 L484_028075 L484_023983 L484_023363 L484_014991 L484_021355 L484_003179 L484_017663 L484_006672 L484_001356 L484_014813 L484_028012 L484_022173
L484_003552 L484_008907 L484_011993 L484_001169 L484_026735 L484_001739 L484_008424 L484_018212 L484_013520 L484_015033 L484_025393 L484_004203 L484_013322 L484_003967 L484_018382 L484_018865 L484_002466 L484_023370 L484_015774 L484_018320 L484_027517 L484_006402 L484_002542 L484_017700 L484_012960
L484_026259 L484_001397 L484_018448 L484_008077 L484_007056 L484_003856 L484_011671 L484_019056 L484_026788 L484_009721 L484_008183 L484_015960 L484_006822 L484_007192 L484_009469 L484_010692 L484_026085 L484_015838 L484_002553 L484_016327 L484_018527 L484_004754 L484_006185 L484_011033 L484_018967
L484_012163 L484_000912 L484_021024 L484_016973 L484_025926 L484_015979 L484_011344 L484_026283 L484_000214 L484_016970 L484_016733 L484_000649 L484_003252 L484_005897 L484_024878 L484_008953 L484_004073 L484_005765 L484_002071 L484_015754 L484_019619 L484_023904 L484_014298 L484_015306 L484_018991
L484_002198 L484_018095 L484_005016 L484_010403 L484_022215 L484_002499 L484_004152 L484_005180 L484_000264 L484_000163 L484_024141 L484_008540 L484_018441 L484_020338 L484_013626 L484_017171 L484_027166 L484_004606 L484_016034 L484_006772 L484_009073 L484_005229 L484_001827 L484_020184 L484_018092
L484_013161 L484_012253 L484_007814 L484_023000 L484_009505 L484_008121 L484_010563 L484_023239 L484_014713 L484_021026 L484_018507 L484_001960 L484_020534 L484_009426 L484_027090 L484_008367 L484_006810 L484_007119 L484_001398 L484_019839 L484_022206 L484_021764 L484_009907 L484_011482 L484_027884
L484_001055 L484_025771 L484_012204 L484_007016 L484_007941 L484_000736 L484_006259 L484_016303 L484_015357 L484_012990 L484_016864 L484_023459 L484_005086 E3 L484_018019 L484_025036 L484_006639 L484_003423 L484_007358 L484_004256 L484_027468 L484_003874 L484_007072 L484_015755 L484_018660
L484_009219 L484_024633 L484_012131 L484_019177 L484_026221 L484_000616 L484_027727 L484_024678 L484_007341 L484_007193 L484_012544 L484_012161 L484_015570 L484_014340 L484_018667 L484_015329 L484_014206 L484_000875 L484_017834 L484_000150 L484_001989 L484_001624 L484_027821 L484_001213 L484_013367
L484_023588 L484_005815 L484_010722 L484_023062 L484_025829 L484_002500 L484_001007 L484_008658 L484_001054 L484_019601 L484_021593 L484_010247 L484_014207 L484_018885 L484_012605 L484_023007 L484_008805 L484_015063 L484_023458 L484_014640 L484_027411 L484_016538 L484_008626 L484_018160 L484_013336
L484_000474 L484_025970 L484_006256 L484_017581 L484_002202 L484_013806 L484_002541 L484_016430 L484_021276 L484_004702 L484_008696 L484_006189 L484_010254 L484_001986 L484_007950 L484_008784 L484_025323 L484_018783 L484_005442 L484_001528 L484_026417 L484_016833 L484_008219 L484_023213 L484_015346
L484_023059 L484_009849 L484_025308 L484_001170 L484_017345 L484_015031
